Dimethylallyl diphosphate biosynthesis in Cupriavidus plantarum

Class: Isoprenoid biosynthesis. Proteins placed by automatic annotation (unreviewed entries).

Sub-pathway: dimethylallyl diphosphate from (2E)-4-hydroxy-3-methylbutenyl diphosphate
Step 1 of 1: 4-hydroxy-3-methylbut-2-enyl diphosphate reductase (EC 1.17.7.4). Genes: ispH (C7419_101238, A0A316EUQ9), ispH (C7419_102658, A0A316FDE9)
  dimethylallyl diphosphate + 2 oxidized [2Fe-2S]-[ferredoxin] + H2O = (2E)-4-hydroxy-3-methylbut-2-enyl diphosphate + 2 reduced [2Fe-2S]-[ferredoxin] + 2 H(+) [RHEA:24825]
  isopentenyl diphosphate + 2 oxidized [2Fe-2S]-[ferredoxin] + H2O = (2E)-4-hydroxy-3-methylbut-2-enyl diphosphate + 2 reduced [2Fe-2S]-[ferredoxin] + 2 H(+) [RHEA:24488]
